Oit3
Organism: Rattus norvegicus (translated from human by orthology)
Identifier: Q6V0K7
Protein name: Oncoprotein-induced transcript 3 protein

Regulation collected from pathway and interaction resources:
- A0A0G2JSI8 regulates transcription of Oit3 [HTRIdb; PMID 20610535]